# Cell cycle organisation > mitosis and meiosis > meiotic recombination > meiotic crossover > FIGL1-FLIP meiotic crossover regulator complex

Organism: Zostera marina
Source: MapMan bin assignment (PLAZA 5.0)

Cell cycle organisation > mitosis and meiosis > meiotic recombination > meiotic crossover > FIGL1-FLIP meiotic crossover regulator complex > ATPase component FIGL1 (2):
Zosma05g15130 Zosma05g24850

Cell cycle organisation > mitosis and meiosis > meiotic recombination > meiotic crossover > FIGL1-FLIP meiotic crossover regulator complex > component FLIP (1):
- Zosma04g25870

Identifier: 13.3.5.5.5
Parent bin: Cell cycle organisation > mitosis and meiosis > meiotic recombination > meiotic crossover
Child terms with annotated genes: Cell cycle organisation > mitosis and meiosis > meiotic recombination > meiotic crossover > FIGL1-FLIP meiotic crossover regulator complex > ATPase component FIGL1 (2); Cell cycle organisation > mitosis and meiosis > meiotic recombination > meiotic crossover > FIGL1-FLIP meiotic crossover regulator complex > component FLIP (1)
